Ubiquinone and other terpenoid-quinone biosynthesis - Campylobacter iguaniorum
KEGG pathway caj00130
Organism: Campylobacter iguaniorum (Prokaryotes > Bacteria > Campylobacterota > Campylobacter)
The steps and any description are KEGG's general ones. This genome's genes are matched to them by orthology.
Class: Metabolism > Metabolism of cofactors and vitamins

Ubiquinone (UQ), also called coenzyme Q, and plastoquinone (PQ) are electron carriers in oxidative phosphorylation and photosynthesis, respectively. The quinoid nucleus of ubiquinone is derived from the shikimate pathway; 4-hydroxybenzoate is directly formed from chorismate in bacteria, while it can be formed from either chorismate or tyrosine in yeast. The following biosynthesis of terpenoid moiety involves reactions of prenylation, decarboxylation, and three hydroxylations alternating with three methylations. The order of these reactions are somewhat different between bacteria and yeast. Phylloquinone (vitamin K1), menaquinone (vitamin K2), and tocopherol (vitamin E) are fat-soluble vitamins. Phylloquinone is a compound present in all photosynthetic plants serving as a cofactor for photosystem I-mediated electron transport. Menaquinone is an obligatory component of the electron-transfer pathway in bacteria.

## Menaquinone biosynthesis, modified futalosine pathway (module M00931, complete in this genome)
Step 1: Chorismate => 3-[(1-Carboxyvinyl)oxy]benzoate. Chorismate <=> 3-[(1-Carboxyvinyl)oxy]benzoate + H2O (R10666, EC 4.2.1.151). Catalysed by chorismate dehydratase: mqnA2 (CIG1485E_1507).
Step 2: 3-[(1-Carboxyvinyl)oxy]benzoate => 6-Amino-6-deoxyfutalosine. S-Adenosyl-L-methionine + 3-[(1-Carboxyvinyl)oxy]benzoate + H2O <=> 6-Amino-6-deoxyfutalosine + L-Methionine + HCO3- (R10667, EC 2.5.1.120). Catalysed by aminodeoxyfutalosine synthase: CIG1485E_0636.
Step 3: 6-Amino-6-deoxyfutalosine => Dehypoxanthine futalosine. 6-Amino-6-deoxyfutalosine + H2O <=> Dehypoxanthine futalosine + Adenine (R10668, EC 3.2.2.30). Catalysed by adenosylhomocysteine/aminodeoxyfutalosine nucleosidase: pfs (CIG1485E_1465).
Step 4: Dehypoxanthine futalosine => Cyclic dehypoxanthine futalosine. Dehypoxanthine futalosine + S-Adenosyl-L-methionine <=> Cyclic dehypoxanthine futalosine + 5'-Deoxyadenosine + L-Methionine (R08588, EC 1.21.98.1). Catalysed by cyclic dehypoxanthinyl futalosine synthase: mqnC (CIG1485E_1073).
Step 5: Cyclic dehypoxanthine futalosine => 1,4-Dihydroxy-6-naphthoate. Cyclic dehypoxanthine futalosine <=> 1,4-Dihydroxy-6-naphthoate + Glycerone (R08589, EC 4.1.99.29). Catalysed by 5,8-dihydroxy-2-naphthoate synthase: mqnD (CIG1485E_0214).

## Further reactions
  4-Hydroxybenzoate + all-trans-Polyprenyl diphosphate => 4-Hydroxy-3-polyprenylbenzoate. all-trans-Polyprenyl diphosphate + 4-Hydroxybenzoate <=> 4-Hydroxy-3-polyprenylbenzoate + Diphosphate (R05000, EC 2.5.1.39). Catalysed by 4-hydroxybenzoate polyprenyltransferase: ubiA (CIG1485E_0230).
  2-Methoxy-6-all-trans-polyprenyl-1,4-benzoquinol => 5-Methoxy-2-methyl-3-(all-trans-polyprenyl)benzene-1,4-diol. S-Adenosyl-L-methionine + 2-Methoxy-6-all-trans-polyprenyl-1,4-benzoquinol <=> S-Adenosyl-L-homocysteine + 5-Methoxy-2-methyl-3-(all-trans-polyprenyl)benzene-1,4-diol (R09737, EC 2.1.1.201). Catalysed by demethylmenaquinone methyltransferase / 2-methoxy-6-polyprenyl-1,4-benzoquinol methylase: ubiE (CIG1485E_0269).
  Demethylmenaquinol => Menaquinol. Demethylmenaquinol + S-Adenosyl-L-methionine <=> Menaquinol + S-Adenosyl-L-homocysteine (R09736, EC 2.1.1.163). Catalysed by demethylmenaquinone methyltransferase / 2-methoxy-6-polyprenyl-1,4-benzoquinol methylase: ubiE.
  4-Hydroxy-3-polyprenylbenzoate => 2-Polyprenylphenol. 2-Polyprenylphenol + CO2 <=> 4-Hydroxy-3-polyprenylbenzoate (R04985, EC 4.1.1.98). Catalysed by 4-hydroxy-3-polyprenylbenzoate decarboxylase: menA (CIG1485E_0648); flavin prenyltransferase: ubiX (CIG1485E_1559).
  6-Amino-6-deoxyfutalosine => Futalosine. 6-Amino-6-deoxyfutalosine + H2O <=> Futalosine + Ammonia (R10695, EC 3.5.4.40). Catalysed by aminodeoxyfutalosine deaminase: CIG1485E_1454.
  2-Polyprenyl-6-methoxy-1,4-benzoquinone + S-Adenosyl-L-methionine <=> 2-Polyprenyl-3-methyl-6-methoxy-1,4-benzoquinone + S-Adenosyl-L-homocysteine (R08774). Catalysed by demethylmenaquinone methyltransferase / 2-methoxy-6-polyprenyl-1,4-benzoquinol methylase: ubiE.

## Modules complete in this genome
  Menaquinone biosynthesis, modified futalosine pathway (M00931)
